# alpha-Linolenic acid metabolism - Myxine glutinosa (Atlantic hagfish)
KEGG pathway mglt00592
Organism: Myxine glutinosa (Atlantic hagfish)
The steps and any description are KEGG's general ones. This genome's genes are matched to them by orthology.
Only part of this genome's gene assignments is listed here.
Class: Metabolism > Lipid metabolism

[Reactions]
OPC8-CoA => trans-2-Enoyl-OPC8-CoA. OPC8-CoA + FAD <=> trans-2-Enoyl-OPC8-CoA + FADH2 (R07888, EC 1.3.3.6). Catalysed by acyl-CoA oxidase: ACOX3 (137418466), ACOX1 (137430171).
OPC6-CoA => trans-2-Enoyl-OPC6-CoA. OPC6-CoA + FAD <=> trans-2-Enoyl-OPC6-CoA + FADH2 (R07892, EC 1.3.3.6). Catalysed by acyl-CoA oxidase: ACOX3, ACOX1.
OPC4-CoA => trans-2-Enoyl-OPC4-CoA. OPC4-CoA + FAD <=> trans-2-Enoyl-OPC4-CoA + FADH2 (R07896, EC 1.3.3.6). Catalysed by acyl-CoA oxidase: ACOX3, ACOX1.
Phosphatidylcholine => (9Z,12Z,15Z)-Octadecatrienoic acid. Phosphatidylcholine + H2O <=> 1-Acyl-sn-glycero-3-phosphocholine + (9Z,12Z,15Z)-Octadecatrienoic acid (R07859, EC 3.1.1.4). Catalysed by secretory phospholipase A2: PLA2G12B (137433056).
